Organism: Bartonella tribocorum CIP 105476. Proteins placed by automatic annotation (unreviewed entries).

Sub-pathway: (S)-dihydroorotate from bicarbonate
Step 1 of 3: carbamoyl-phosphate synthase (glutamine-hydrolyzing) (EC 6.3.5.5); carbamoyl-phosphate synthase (ammonia) (EC 6.3.4.16). Genes: carB (BT_0756, A9IRE9)
  hydrogencarbonate + L-glutamine + 2 ATP + H2O = carbamoyl phosphate + L-glutamate + 2 ADP + phosphate + 2 H(+) [RHEA:18633]
  hydrogencarbonate + NH4(+) + 2 ATP = carbamoyl phosphate + 2 ADP + phosphate + 2 H(+) [RHEA:18029]

Sub-pathway: UMP from orotate
Step 2 of 2: orotidine-5'-phosphate decarboxylase (EC 4.1.1.23). Genes: pyrF (BT_1734, A9IWS4)
  orotidine 5'-phosphate + H(+) = UMP + CO2 [RHEA:11596]

Pathway: UMP biosynthesis via de novo pathway (pyrimidine metabolism) in Bartonella tribocorum CIP 105476.
